Reactions with no subsystem in Capnocytophaga canis CcD38
Subsystem of EMBL GEMs Capnocytophaga canis CcD38, a genome-scale metabolic model of Capnocytophaga canis CcD38. It holds 12 reactions and 5 genes.

1. Oxygen Independent coproporphyrinogen-III oxidase
   2 S-Adenosyl-L-methionine + Coproporphyrinogen III + 2 NADPH + 2 Ferredoxin (oxidized form 4:2) => 2 CO2 + 2 5'-Deoxyadenosine + 2 H+ + 2 L-Methionine + 2 NADP+ + Protoporphyrinogen IX + 2 Ferredoxin (reduced form 4:2)  (cytosol)
   Genes: WP_082024920.1

2. Biomass reaction
   0.000215957 10-Formyltetrahydrofolate + 0.497466 L-Alanine + 0.000215957 S-Adenosyl-L-methionine + 0.286451 L-Arginine + 0.233442 L-Asparagine + 0.233442 L-Aspartate + 52.4155 ATP + 0.00504062 Calcium + 0.00504062 Chloride + 0.000557809 CoA + 9.68419e-05 Co2+ + 0.129292 CTP + 0.000686609 Cu2+ + 0.0886878 L-Cysteine + 0.0253397 DATP + 0.0261638 DCTP + 0.0261638 DGTP + 0.0253397 DTTP + 0.000215957 FAD + 0.00650293 Fe2+ + 0.00756142 Fe3+ + 0.254849 L-Glutamine + 0.254849 L-Glutamate + 0.59329 Glycine + 0.208303 GTP + 47.0666 H2O + 0.0917461 L-Histidine + 0.281354 L-Isoleucine + 0.189029 Potassium + 0.436303 L-Leucine + 0.332324 L-Lysine + 0.148832 L-Methionine + 0.00840103 Magnesium + 0.000215957 5,10-Methylenetetrahydrofolate + 0.000669178 Mn2+ + 9.68419e-05 Menaquinol 8 + 0.00177318 NAD+ + 0.000432883 NADP+ + 0.179414 L-Phenylalanine + 0.214074 L-Proline + 0.000215957 Pyridoxal 5'-phosphate + 0.000215957 Riboflavin + 0.208977 L-Serine + 0.004201 Sulfate + 0.000215957 5,6,7,8-Tetrahydrofolate + 0.000215957 Thiamine diphosphate + 0.245675 L-Threonine + 0.0550478 L-Tryptophan + 0.133541 L-Tyrosine + 0.0968419 Undecaprenyl-diphospho-N-acetylmuramoyl-(N-acetylglucosamine)-L-ala-D-glu-meso-2,6-diaminopimeloyl-D-ala-D-ala + 0.139553 UTP + 0.409798 L-Valine + 0.000330231 Zinc => 52.2462 ADP + 52.2462 H+ + 52.242 Phosphate + 0.749462 Diphosphate  (cytosol)

3. Cystathionine b synthase
   L-Homocysteine + L-Serine => H2O + L Cystathionine  (cytosol)

4. Cystathionine g lyase
   H2O + L Cystathionine => 2-Oxobutanoate + L-Cysteine + Ammonium  (cytosol)

5. SCYSSL
   2 Reduced glutathione + S-Sulfo-L-cysteine <=> L-Cysteine + Oxidized glutathione + H+ + Sulfite  (cytosol)

6. 3 hydroxyacyl CoA dehydratase  3 hydroxydodecanoyl CoA
   (S)-3-Hydroxydodecanoyl-CoA <=> H2O + Trans Dodec 2 enoyl CoA  (cytosol)

7. 3 hydroxyacyl CoA dehydrogenase  acetoacetyl CoA
   Acetoacetyl-CoA + H+ + NADH <=> NAD+ + S 3 Hydroxybutyryl CoA  (cytosol)
   Genes: WP_042342968.1

8. 3 hydroxyacyl CoA dehydratase  3 hydroxybutanoyl CoA
   S 3 Hydroxybutyryl CoA <=> Crotonoyl-CoA + H2O  (cytosol)

9. Hydroxymethylglutaryl CoA synthase (ir), EC 2.3.3.10
   Acetoacetyl-CoA + Acetyl-CoA + H2O => CoA + H+ + Hydroxymethylglutaryl CoA  (cytosol)

10. Hydroxymethylglutaryl CoA reductase (ir), EC 1.1.1.34
   2 H+ + 2 NADPH + Hydroxymethylglutaryl CoA => CoA + 2 NADP+ + R Mevalonate  (cytosol)
   Genes: WP_042342931.1

11. IMP cyclohydrolase, EC 3.5.4.10
   5-Formamido-1-(5-phospho-D-ribosyl)imidazole-4-carboxamide => H2O + IMP  (cytosol)
   Genes: WP_042344583.1

12. Acetohydroxy acid isomeroreductase, EC 1.1.1.86
   (S)-2-Acetolactate + H+ + NADPH => (R)-2,3-Dihydroxy-3-methylbutanoate + NADP+  (cytosol)
   Genes: WP_042344914.1